L-proline degradation into L-glutamate in Pseudovibrio axinellae

Class: Amino-acid degradation. Proteins placed by automatic annotation (unreviewed entries).

Sub-pathway: L-glutamate from L-proline
Step 2 of 2: L-glutamate gamma-semialdehyde dehydrogenase (EC 1.2.1.88); proline dehydrogenase (EC 1.5.5.2). Genes: putA (PsAD2_04036, A0A165U1I4)
  L-glutamate 5-semialdehyde + NAD(+) + H2O = L-glutamate + NADH + 2 H(+) [RHEA:30235]
  L-proline + a quinone = (S)-1-pyrroline-5-carboxylate + a quinol + H(+) [RHEA:23784]
